EMBL GEMs Bacillus psychrosaccharolyticus ATCC 23296, a genome-scale metabolic model of Bacillus psychrosaccharolyticus ATCC 23296: subsystems with one or two reactions
The model file names no subsystems; reactions are grouped by the subsystem or pathway that their identifiers have in BiGG, VMH, KEGG or MetaCyc, so a group may be only a fragment of its pathway.

- 2-Oxoglutarate + H+ + Isochorismate => 2-Succinyl-6-hydroxy-2,4-cyclohexadiene-1-carboxylate + CO2 + Pyruvate in the cytosol. 2 succinyl 6 hydroxy 2 4 cyclohexadiene 1 carboxylate synthase (EC 2.2.1.9, 2.5.1.64, 4.1.1.71), encoded by WP_040374190.1.
Subsystem: Ubiquinone and other terpenoid-quinone biosynthesis

- CoA + 3-Oxoadipyl-CoA => Acetyl-CoA + Succinyl-CoA in the cytosol. 3-oxoadipyl-CoA thiolase (EC 2.3.1.174), encoded by WP_040373332.1 or WP_040373961.1.
Subsystem: Benzoate degradation

- 4-Aminobutanal + H2O + NADP+ => 4-Aminobutanoate + 2 H+ + NADPH in the cytosol. 4-Aminobutyraldehyde:NAD+ oxidoreductase (EC 1.2.1.3), encoded by WP_040375546.1.
Subsystem: Urea cycle and metabolism of amino groups

- H2O + NAD+ + 2-Hydroxy-5-carboxymethylmuconate-Semialdehyde => 2 H+ + NADH + 5-Carboxymethyl-2-hydroxymuconate in the cytosol. 4 carboxy 2 hydroxymuconate 6 semialdehyde dehydrogenase (EC 1.2.1.60), no gene assigned.
- 2-Hydroxyhepta-2-4-dienedioate <=> 2-Oxohept-3-ene-1,7-dioate in the cytosol. 2-hydroxyhepta-2,4-diene-1,7-dioate isomerase, encoded by WP_040376029.1.
Subsystem: Tyrosine metabolism

- Acyl carrier protein + H2O => Apoprotein + H+ + Pantetheine 4'-phosphate in the cytosol. [acyl-carrier-protein] phosphodiesterase (EC 3.1.4.14), encoded by WP_040374375.1 or WP_040376078.1.
Subsystem: Vitamins & Cofactor Biosynthesis

- ATP + CoA + Propionate (n-C3:0) => AMP + Propanoyl-CoA + Diphosphate in the cytosol. Acetyl-CoA synthase (propionate) (EC 6.2.1.17), encoded by WP_040374500.1 or WP_040375953.1.
- ATP + Bicarbonate + Propanoyl-CoA => ADP + H+ + (S)-Methylmalonyl-CoA + Phosphate in the cytosol. Propionyl-CoA carboxylase (EC 6.4.1.3), encoded by WP_040373070.1 or WP_040375046.1.
Subsystem: Propanoate metabolism

- Acetyl phosphate + H2O => Acetate + H+ + Phosphate in the cytosol. Acylphosphatase (2) (EC 3.6.1.7), encoded by WP_081704961.1.
Subsystem: Pyruvate Met

- 5-amino-1-(5-phospho-D-ribosyl)imidazole + ATP + CO2 + H2O => 5-amino-1-(5-phospho-D-ribosyl)imidazole-4-carboxylate + ADP + 2 H+ + Phosphate in the cytosol. Phosphoribosylaminoimidazole carboxylase  ATP dependent, encoded by WP_040375250.1 and WP_051387541.1.
Subsystem: Purine metabolism (De novo)

- 2-Oxoglutarate + D-Alanine <=> D-Glutamate + Pyruvate in the cytosol. D-alanine transaminase (EC 2.6.1.21), encoded by WP_040372429.1.
Subsystem: Stickland Reaction

- H+ + NADH + Propanal <=> NAD+ + 1-Propanol in the cytosol. Alcohol dehydrogenase Propanal (EC 1.1.1.202), no gene assigned.
- CoA + NAD+ + Propanal <=> H+ + NADH + Propanoyl-CoA in the cytosol. Methylmalonate-semialdehyde dehydrogenase (propanol) (EC 1.2.1.87), encoded by WP_040372661.1.
Subsystem: 1 2 Propanediol Catabolism

- Formaldehyde + H2O + NAD+ => Formate + 2 H+ + NADH in the cytosol. Aldehyde dehydrogenase  formaldehyde  NAD (EC 1.2.1.46), encoded by WP_040373449.1 or WP_040376107.1.
Subsystem: Redox Metabolism

- 2-Demethylmenaquinone 8 + S-Adenosyl-L-methionine + H+ => S-Adenosyl-L-homocysteine + Menaquinol 8 in the cytosol. S-adenosylmethione:2-demthylmenaquinone methyltransferase (menaquinone 8), encoded by WP_040375497.1.
Subsystem: Ubiquinone Biosynthesis

- Chorismate + Ammonium => Anthranilate + H+ + H2O + Pyruvate in the cytosol. Anthranilate synthase 2 (EC 4.1.3.27), encoded by WP_040374149.1 and WP_051387391.1.
Subsystem: Phenylalanine, tyrosine and tryptophan biosynthesis

- ATP [cytosol] + H2O [cytosol] + L-Arginine [extracellular space] => ADP [cytosol] + L-Arginine [cytosol] + H+ [cytosol] + Phosphate [cytosol]. L-arginine transport via ABC system (EC 3.6.3.21), encoded by WP_040375050.1 and WP_040375051.1 and WP_040375052.1.
- ATP [cytosol] + H2O [cytosol] + L-Threonine [extracellular space] => ADP [cytosol] + H+ [cytosol] + Phosphate [cytosol] + L-Threonine [cytosol]. L-threonine transport via ABC system, encoded by WP_040372303.1 and WP_040372305.1 and WP_040372308.1 and WP_040372311.1 and WP_040372313.1.
Subsystem: ATP-driven transport

- Betaine aldehyde + H2O + NADP+ => Glycine betaine + 2 H+ + NADPH in the cytosol. Betaine-aldehyde dehydrogenase (EC 1.2.1.8), encoded by WP_040375530.1.
- H2O + Choline sulfate => Choline + H+ + Sulfate in the cytosol. CHOLINE-SULFATASE-RXN (EC 3.1.6.6), encoded by WP_040375872.1.
Subsystem: Alternate Carbon and Nitrogen source, Amines and Polyamines Metabolism

- Dethiobiotin + 2 Sulfur => Biotin + H+ + Hydrogen sulfide in the cytosol. Biotin synthase (EC 2.8.1.6), no gene assigned.
Subsystem: Coenzymes and prosthetic groups

- Choline + FAD => Betaine aldehyde + FADH2 in the cytosol. Choline dehydrogenase  FAD dependent (EC 1.1.99.1), encoded by WP_040375529.1.
Subsystem: Other function

- 2 H2O + Cyanophycin (multi-Larginyl-poli [L--aspartic acid]) polimer (n+2) => L-Arginine + L-Aspartate + Cyanophycin (multi-Larginyl-poli [L--aspartic acid]) polimer (n) in the cytosol. Cyanophycinase, no gene assigned.
- L-Arginine + L-Aspartate + 2 ATP + Cyanophycin (multi-Larginyl-poli [L--aspartic acid]) polimer (n) => 2 ADP + 2 H+ + 2 Phosphate + Cyanophycin (multi-Larginyl-poli [L--aspartic acid]) polimer (n+2) in the cytosol. Cyanophycin sinthetase, encoded by WP_051387268.1.
Subsystem: cyanophycin metabolism

- D-Alanine + H2O + O2 => Hydrogen peroxide + Ammonium + Pyruvate in the cytosol. D amino acid oxidase (EC 1.4.3.3), encoded by WP_040375531.1.
Subsystem: Other Amino Acid Metabolism

- 2-Dehydro-3-deoxy-D-gluconate [extracellular space] + H+ [extracellular space] <=> 2-Dehydro-3-deoxy-D-gluconate [cytosol] + H+ [cytosol]. 2-dehydro-3-deoxy-D-gluconate transport via proton symport, reversible, encoded by WP_051387333.1.
- H+ [extracellular space] + D-Sorbitol [extracellular space] => H+ [cytosol] + D-Sorbitol [cytosol]. D sorbitol transport in via proton symport, no gene assigned.
Subsystem: Secondary transporters

- Dihydroneopterin => Glycolaldehyde + 2 Amino 4 hydroxy 6 hydroxymethyl 7 8 dihydropteridine in the cytosol. Dihydroneopterin aldolase, encoded by WP_040374967.1.
- 4-Aminobenzoate + 2 Amino 4 hydroxy 6 hydroxymethyl 7 8 dihydropteridine => Dihydropteroate + H2O in the cytosol. Dihydropteroate synthase, encoded by WP_040374968.1.
Subsystem: Folate biosynthesis

- GTP + 3 H2O => Formate + 2 H+ + Diphosphate + 2 5 Diamino 6 hydroxy 4 5 phosphoribosylamino pyrimidine in the cytosol. GTP cyclohydrolase II, encoded by WP_040372480.1.
- H+ + H2O + 2 5 Diamino 6 hydroxy 4 5 phosphoribosylamino pyrimidine => 5-Amino-6-(5'-phosphoribosylamino)uracil + Ammonium in the cytosol. Diaminohydroxyphosphoribosylaminopyrimidine deaminase, no gene assigned.
Subsystem: Riboflavin metabolism

- 3 H+ + Malonyl-CoA + 2 NADPH + Octadecanoate (n-C18:0) => CO2 + CoA + H2O + 2 NADP+ + Arachidic acid in the cytosol. FAS200, no gene assigned.
Subsystem: Fatty Acid Metabolism

- 3 H+ + Malonyl-[acyl-carrier protein] + 2 NADPH + Octadecanoyl-ACP (n-C18:0ACP) => Acyl carrier protein + CO2 + H2O + 2 NADP+ + Eicosanoyl-ACP (n-C20:0) in the cytosol. Fatty acid biosynthesis (n-C20:0), no gene assigned.
Subsystem: Fatty acid synthesis

- D-Fructose 1-phosphate <=> Dihydroxyacetone phosphate + D-Glyceraldehyde in the cytosol. D Fructose 1 phosphate D glyceraldehyde 3 phosphate lyase (EC 4.1.2.13), encoded by WP_040372693.1 or WP_040374746.1 or WP_040376190.1.
- NAD+ + D-Sorbitol => D-Fructose + H+ + NADH in the cytosol. D sorbitol dehydrogenase  D fructose producing (EC 1.1.1.15), encoded by WP_040375674.1 or WP_051387362.1.
Subsystem: Fructose and mannose metabolism

- Formate + NAD+ => CO2 + NADH in the cytosol. Formate dehydrogenase (EC 1.2.1.2), encoded by (WP_040372488.1 and WP_040373249.1) or (WP_040372786.1 and WP_040373249.1).
Subsystem: Methane metabolism

- 2 Fe3+ [extracellular space] + Ubiquinol [cytosol] => 2 Fe2+ [extracellular space] + 2 H+ [extracellular space] + Ubiquinone [cytosol]. Quinon:iron(III) oxidoreductase, no gene assigned.
- 2 H2 + NADP+ + Ferredoxin (oxidized form 4:2) <=> 3 H+ + NADPH + Ferredoxin (reduced form 4:2) in the cytosol. Ferredoxin NADPH linked hydrogenase, no gene assigned.
Subsystem: Energy Metabolism

- NADP+ + Reduced ferredoxin <=> H+ + NADPH + Oxidized ferredoxin in the cytosol. FRDO (EC 1.18.1.2), no gene assigned.
Subsystem: Respiratory chain

- FAD [cytosol] + D-Gluconate [periplasm] <=> FADH2 [cytosol] + 2-Dehydro-D-gluconate [periplasm]. GADktpp (EC 1.1.99.3), no gene assigned.
Subsystem: Glycolysis

- 5,6,7,8-Tetrahydrofolate + S Aminomethyldihydrolipoylprotein => 5,10-Methylenetetrahydrofolate + Ammonium + Dihydrolipolprotein in the cytosol. Glycine cleavage complex (EC 2.1.2.10), encoded by WP_040375653.1 or (WP_040375653.1 and WP_040375885.1).
Subsystem: One carbon pool by folate

- 4-Aminobutanoate [cytosol] + L-Glutamate [extracellular space] <=> L-Glutamate [cytosol] + 4-Aminobutanoate [extracellular space]. 4-aminobutyrate/glutamate antiport, no gene assigned.
Subsystem: Putative Transporters

- Glycine + H2O + O2 => Glyoxylate + Hydrogen peroxide + Ammonium in the cytosol. Glycine oxidase (EC 1.4.3.19, 1.4.3.3), encoded by WP_040375531.1.
- Glyoxylate + H2O + NAD+ => 2 H+ + NADH + Oxalate in the cytosol. Glyoxylate oxidase, encoded by WP_040373449.1 or WP_040375546.1 or WP_040376107.1.
Subsystem: Glyoxylate and dicarboxylate metabolism

- 1124 H2O + Glycogen (n=1500 repeat units) (glc alpha 1,4/6 glc) => 750 D-Glucose + 375 Maltose in the extracellular space. Glycogen hydrolysis by samylases, encoded by WP_040376035.1.
Subsystem: Glycogen Metabolism

- 2 Reduced glutathione + Hydrogen peroxide => Oxidized glutathione + 2 H2O in the cytosol. Glutathione peridoxase (EC 1.11.1.9), encoded by WP_040372249.1 or WP_040374796.1.
Subsystem: Glutathione metabolism

- Hydroxymethylglutaryl CoA => Acetoacetate + Acetyl-CoA in the cytosol. Hydroxymethylglutaryl-CoA lyase (EC 4.1.3.4), encoded by WP_040373072.1.
Subsystem: Terpenoid backbone biosynthesis

- Myo-Inositol + NAD+ => H+ + NADH + 2-Inosose in the cytosol. Inositol 2-dehydrogenase (EC 1.1.1.18), encoded by WP_040373787.1 or WP_040375365.1.
- Acetoacetate + Succinyl-CoA => Acetoacetyl-CoA + Succinate in the cytosol. 3-oxoacid CoA-transferase (Succinyl-CoA: acetoacetate) (EC 2.8.3.5), encoded by WP_081704738.1.
Subsystem: Central Metabolism

- Potassium [cytosol] + H+ [extracellular space] => H+ [cytosol] + Potassium [extracellular space]. Potassium transport out via proton antiport, encoded by WP_040374883.1 or WP_040374884.1 or WP_040374885.1 or WP_040374886.1 or WP_040374888.1 or WP_040374889.1.
Subsystem: Channel-type facilitator

- Menaquinol 8 + 2 Pyruvate + Dihydrolipoyl carrier protein LarG <=> 2 D-Lactate + Menaquinone 8 + Lipoyl carrier protein LarG in the cytosol. Lactate dehydrogenase, no gene assigned.
Subsystem: Anaplerotic Pathway

- D-Glucose 6-phosphate => 1D-myo-Inositol 1-phosphate in the cytosol. Myo Inositol 1 phosphate synthase (EC 5.5.1.4), no gene assigned.
Subsystem: Inositol phosphate metabolism

- CoA + Malonate semialdehyde + NAD+ => Acetyl-CoA + CO2 + NADH in the cytosol. Methylmalonate-semialdehyde dehydrogenase (malonic semialdehyde) (EC 1.2.1.27), encoded by WP_040372661.1.
Subsystem: Inositol Metabolism

- H+ + 5,10-Methylenetetrahydrofolate + 2 NADH + Ferredoxin (oxidized form 4:2) <=> 5-Methyltetrahydrofolate + 2 NAD+ + Ferredoxin (reduced form 4:2) in the cytosol. 5,10-methylenetetrahydrofolate reductase (Ferredoxin) Electron bifurcating, no gene assigned.
Subsystem: Wood Ljungadhl Pathway

- H+ + Nicotinate + 5-Phospho-alpha-D-ribose 1-diphosphate => Nicotinate D-ribonucleotide + Diphosphate in the cytosol. NAPRTase (EC 2.4.2.11), encoded by WP_040376476.1.
Subsystem: Nicotinate and nicotinamide metabolism

- H+ + Ammonia <=> Ammonium in the cytosol. Ammomnium proton dissociation, spontaneous (no gene).
Subsystem: Other

- H2O + NMN => Phosphate + N Ribosylnicotinamide C11H15N2O5 in the cytosol. Nicotinamide ribonucleotide phosphohydrolase (EC 3.1.3.5), encoded by WP_040375902.1.
- Phosphate + N Ribosylnicotinamide C11H15N2O5 <=> H+ + Nicotinamide + Alpha-D-Ribose 1-phosphate in the cytosol. Purine nucleoside phosphorylase (EC 2.4.2.1), encoded by WP_040373059.1 or WP_040375292.1.
Subsystem: NAD Metabolism

- NADH + 2 Nitric oxide + 2 O2 => H+ + NAD+ + 2 Nitrate in the cytosol. Nitric oxide dioxygenase (EC 1.14.12.17), encoded by WP_040373432.1.
- NADPH + 2 Nitric oxide + 2 O2 => H+ + NADP+ + 2 Nitrate in the cytosol. Nitric oxide dioxygenase (EC 1.14.12.17), encoded by WP_040373432.1.
Subsystem: Nitrogen metabolism

- ATP + H2O => ADP + H+ + Phosphate in the cytosol. Nucleoside-triphosphatase (ATP) (EC 3.6.4.9), encoded by WP_040373856.1 or WP_040374138.1 or WP_040374972.1.
- ATP + H2O => ADP + H+ + Phosphate in the cytosol. ATP maintenance requirement (EC 3.6.1.15, 3.6.1.3, 3.6.1.5), spontaneous (no gene).
Subsystem: Biomass and maintenance functions

- O2 + Pyridoxine => Hydrogen peroxide + Pyridoxal in the cytosol. Pyridoxine oxidase (EC 1.4.3.5), encoded by WP_040372492.1.
Subsystem: Vitamin B6 metabolism

- H2O + Raffinose => D-Fructose + Melibiose in the periplasm. Raffinose hydrolase (EC 3.2.1.26), no gene assigned.
Subsystem: Alternate Carbon source

- ATP + D-Ribulose => ADP + H+ + D-Ribulose 5-phosphate in the cytosol. RBK Dr (EC 2.7.1.16, 2.7.1.47), encoded by WP_040376184.1.
Subsystem: Pentose and glucuronate interconversions

- Pyruvate + L-Serine <=> L-Alanine + Hydroxypyruvate in the cytosol. Serine-pyruvate aminotransferase (EC 2.6.1.51), encoded by WP_051387403.1.
Subsystem: Alanine, aspartate and glutamate metabolism

- H+ + NADPH + Succinyl-CoA <=> CoA + NADP+ + Succinic semialdehyde in the cytosol. Succinyl-coA reductase (NADPH) (EC 1.2.1.76), encoded by WP_040374407.1.
Subsystem: Oxidoreduction of electron transfer metabolites

- Succinate [cytosol] + Fumarate [extracellular space] <=> Fumarate [cytosol] + Succinate [extracellular space]. Succinate:fumarate antiporter, encoded by WP_040373400.1.
Subsystem: FUM transport

- ATP [cytosol] + H2O [cytosol] + Sucrose [extracellular space] => ADP [cytosol] + H+ [cytosol] + Phosphate [cytosol] + Sucrose [cytosol]. Sucrose transport in via ABC transport, no gene assigned.
Subsystem: SUC transport

- DTDP-L-rhamnose + NADP+ <=> DTDP-4-dehydro-6-deoxy-L-mannose + H+ + NADPH in the cytosol. DTDP-4-dehydrorhamnose reductase (EC 1.1.1.133), encoded by WP_040373363.1.
Subsystem: Lipopolysaccharide biosynthesis

- Hydrogen peroxide + Reduced thioredoxin => 2 H2O + Oxidized thioredoxin in the cytosol. Hydrogen peroxide reductase (thioredoxin) (EC 1.11.1.16), encoded by (WP_040372779.1 and WP_040376086.1) or (WP_040373500.1 and WP_040376086.1) or (WP_040373910.1 and WP_040375749.1) or (WP_040374579.1 and WP_040376086.1) or (WP_040376086.1 and WP_040376096.1).
Subsystem: Cofactor and Prosthetic Group Metabolism

- L-Allo-threonine => Acetaldehyde + Glycine in the cytosol. L-allo-Threonine Aldolase (EC 4.1.2.5), no gene assigned.
Subsystem: Glycine, serine, alanine, and threonine metabolism

- H2O + Thiamin => 4-Amino-5-hydroxymethyl-2-methylpyrimidine + 4-Methyl-5-(2-hydroxyethyl)-thiazole + H+ in the cytosol. Thiaminase (EC 3.5.99.2), encoded by WP_040373475.1.
Subsystem: Thiamine metabolism

- 2-Oxoglutarate + L-Tryptophan <=> L-Glutamate + Indolepyruvate in the cytosol. Tryptophan transaminase (EC 2.6.1.27), encoded by WP_040375315.1.
Subsystem: Tryptophan metabolism

- H2O + UDP-N-acetyl-D-glucosamine => N-Acetyl-D-mannosamine + H+ + UDP in the cytosol. UDP-N-acetyl-D-glucosamine 2-epimerase (Hydrolysis) (EC 5.1.3.7), encoded by WP_040372829.1 or WP_040374202.1.
Subsystem: Aminosugar metabolism

- H+ + NADH + O2 + Toluene => H2O + NAD+ + Benzyl alcohol in the cytosol. Toluene monooxygenase  pWW0 (EC 1.14.13, 1.14.13.), no gene assigned.
Subsystem: Aromatic Compounds Degradation, Toluene Pathway